Entner-Doudoroff pathway in Rhodanobacter spathiphylli B39

Class: Carbohydrate metabolism. Proteins placed by automatic annotation (unreviewed entries).

Member: phosphogluconate dehydratase (EC 4.2.1.12). Genes: edd (UU7_07923, I4W2E0)
  6-phospho-D-gluconate = 2-dehydro-3-deoxy-6-phospho-D-gluconate + H2O [RHEA:17277]
